Nucleotide biosynthesis

Organism: Dictyostelium discoideum
Source: Reactome R-DDI-8956320; GO: nucleobase-containing small molecule biosynthetic process (GO:0034404)

Inferred computationally, by protein orthology, from the curated human pathway; names of forms and residue numbers follow that pathway's proteins.

Part of: Nucleotide metabolism
Child pathways:
- Pyrimidine biosynthesis
- Purine ribonucleoside monophosphate biosynthesis

References, PMID: 6105839, 1574589

Genes (sub-pathways included) (8): guaA, impdh, purA, purD, purH, purL, pyr1-3, pyr56